One subsystem of EMBL GEMs Kordia jejudonensis SSK3 3, a genome-scale metabolic model of Kordia jejudonensis SSK3 3: 10 reactions and 11 genes.
The model file names no subsystems; reactions are grouped by the subsystem or pathway that their identifiers have in BiGG, VMH, KEGG or MetaCyc, so a group may be only a fragment of its pathway.

1. D-serine dehydrogenase
   NADP+ + D-Serine <-> 2-Aminomalonate semialdehyde + H+ + NADPH  (cytosol)
   Genes: WP_046754946.1

2. L-serine dehydrogenase, EC 1.1.1.276
   NADP+ + L-Serine <-> 2-Aminomalonate semialdehyde + H+ + NADPH  (cytosol)
   Genes: WP_046754946.1 or WP_046757428.1

3. Glycerate kinase, EC 2.7.1.31
   ATP + (R)-Glycerate -> D-Glycerate 2-phosphate + ADP + H+  (cytosol)

4. Phosphoglycerate dehydrogenase, EC 1.1.1.95
   3-Phospho-D-glycerate + NAD+ -> 3-Phosphohydroxypyruvate + H+ + NADH  (cytosol)
   Genes: WP_046755779.1 or WP_046758197.1 or WP_046759012.1

5. Phosphoserine transaminase, EC 2.6.1.52
   3-Phosphohydroxypyruvate + L-Glutamate -> 2-Oxoglutarate + O-Phospho-L-serine  (cytosol)
   Genes: WP_046755780.1

6. Phosphoserine phosphatase (L-serine), EC 3.1.3.3
   H2O + O-Phospho-L-serine -> Phosphate + L-Serine  (cytosol)
   Genes: WP_046755605.1

7. Glycine hydroxymethyltransferase, reversible, EC 2.1.2.1
   L-Serine + 5,6,7,8-Tetrahydrofolate <-> Glycine + H2O + 5,10-Methylenetetrahydrofolate  (cytosol)
   Genes: WP_046757233.1

8. Glycine C-acetyltransferase, EC 2.3.1.37
   Acetyl-CoA + Glycine <-> L-2-Amino-3-oxobutanoate + CoA  (cytosol)
   Genes: WP_046754986.1 or WP_046757205.1

9. L-serine deaminase, EC 4.3.1.19
   L-Serine -> Ammonium + Pyruvate  (cytosol)
   Genes: WP_046758717.1

10. D-serine deaminase, EC 4.3.1.18
   D-Serine -> Ammonium + Pyruvate  (cytosol)
   Genes: WP_046758717.1

Subsystem: Glycine and Serine Metabolism